A KEGG organism pathway
Organism: Gordonia amarae (Prokaryotes > Bacteria > Actinomycetota > Gordonia)
The steps and any description are KEGG's general ones. This genome's genes are matched to them by orthology.
Only part of this genome's gene assignments is listed here.

Reactions
- (2S,3S)-2,3-Dihydro-2,3-dihydroxybenzoate => 2,3-Dihydroxybenzoate. (2S,3S)-2,3-Dihydro-2,3-dihydroxybenzoate + NAD+ <=> 2,3-Dihydroxybenzoate + NADH + H+ (R01505, EC 1.3.1.28). Catalysed by 2,3-dihydro-2,3-dihydroxybenzoate dehydrogenase: GII34_12025.
- 2,3-Dihydroxybenzoate => Enterochelin. 6 ATP + 3 2,3-Dihydroxybenzoate + 3 L-Serine <=> Enterochelin + 6 AMP + 6 Diphosphate (R07644, EC 6.3.2.14). Catalysed by 2,3-dihydroxybenzoate---[aryl-carrier protein] ligase: GII34_12015; L-serine---[L-seryl-carrier protein] ligase: GII34_07535.
- Isochorismate => Salicylate. Isochorismate <=> Salicylate + Pyruvate (R06602, EC 4.2.99.21). Catalysed by salicylate synthetase: GII34_03145.

The pathway described above: Biosynthesis of siderophore group nonribosomal peptides - Gordonia amarae
KEGG pathway gam01053
Class: Metabolism > Metabolism of terpenoids and polyketides
